Glutathione biosynthesis in Caligus rogercresseyi

Class: Sulfur metabolism. Proteins placed by automatic annotation (unreviewed entries).

Other members. Genes: GSH0 (C1BMH2)
